Biotin biosynthesis in Pyrolobus fumarii 1A

Genome GCF_000223395.1 (Crenarchaeota); 1 of 8 orthologous groups present.

- UbiE, Ubiquinone/menaquinone biosynthesis C-methylase UbiE/MenG (COG2226): PYRFU_RS03855 (WP_244403894.1, 212 aa), PYRFU_RS07855 (WP_048192700.1, 178 aa), PYRFU_RS07865 (WP_014027136.1, 242 aa), PYRFU_RS08115 (WP_014027183.1, 180 aa), PYRFU_RS09600 (WP_014027482.1, 195 aa)
Not found in this genome: CypX (COG2124), BioW (COG1424), BioF (COG0156), BioA (COG0161), BioD (COG0132), BioB (COG0502), BirA2 (COG0340)
